Organism: Daucus carota
Source: MapMan bin assignment (PLAZA 5.0)

Oxygen-dependent (1):
DCAR_024972

MapMan bin: Coenzyme metabolism > tetrapyrrol biosynthesis > protoporphyrin IX formation > coproporphyrinogen III oxidase activities
Identifier: 7.12.4.2
Parent bin: Coenzyme metabolism > tetrapyrrol biosynthesis > protoporphyrin IX formation
Child terms with annotated genes: Coenzyme metabolism > tetrapyrrol biosynthesis > protoporphyrin IX formation > coproporphyrinogen III oxidase activities > oxygen-dependent coproporphyrinogen III oxidase (HemF) (1)
